One CAZy family.
Mechanism: b-elimination
3D Structure Status: ( α / α ) 6 toroid + anti-parallel β-sheet

Activities (name, then the residues and bonds around the reacting bond, then the reactant):
EC 4.2.2.1: hyaluronate lyase bDGlcpA 1,3 bDGlcpNAc 1,4 bDGlcpA 1,3 bDGlcpNAc
Characterized enzymes:
hyaluronate lyase (HysA), EC 4.2.2.1 - Staphylococcus aureus 8325-4; GenBank AAA82984.1; UniProt Q59801
hyaluronate lyase (HylB), EC 4.2.2.1 - Streptococcus agalactiae 4755; GenBank CAA75865.1; UniProt O86478
hyaluronate lyase (HylB; SaHyl; SagHL; Gbs1270), EC 4.2.2.1 - Streptococcus agalactiae NEM316; GenBank CAD46929.1; UniProt Q53591; PDB 1F1S, 1I8Q, 1LXM
hyaluronate lyase, EC 4.2.2.1 - Streptococcus constellatus subsp. constellatus ATCC 27823; GenBank AAK67165.1; UniProt Q934I5
hyaluronate lyase (Hyl; HylD; SDEG_0654), EC 4.2.2.1 - Streptococcus dysgalactiae subsp. equisimilis GGS_124; GenBank BAH81156.1
hyaluronidase (Hyl), EC 4.2.2.1 - Streptococcus equi subsp. zooepidemicus CVCC23362; GenBank ABV69920.1; UniProt A8HJR5
hyaluronate lyase, EC 4.2.2.1 - Streptococcus intermedius ATCC 27335; GenBank AAK67167.1; UniProt Q934I4
hyaluronate lyase (HysA), EC 4.2.2.1 - Streptococcus pneumoniae R6; GenBank AAK99090.1; UniProt Q54873, Q8CWU3; PDB 1C82, 1EGU, 1F9G, 1LOH, 1LXK, 1N7N, 1N7O, 1N7P, 1N7Q, 1N7R, 1OJM, 1OJN, 1OJO, 1OJP, 1W3Y, 2BRP, 2BRV, 2BRW
hyaluronate lyase (Hyl;SpHyl;SP0314), EC 4.2.2.1 - Streptococcus pneumoniae TIGR4; GenBank AAK74491.1; UniProt Q54873
hyaluronate lyase (HylA), EC 4.2.2.1 - Streptococcus pyogenes 10403 (M-22 serotype); GenBank AAF29533.1; UniProt Q9L7W9
HylA, EC 4.2.2.1 - Streptococcus suis P5/11/88; GenBank CAC87663.1; UniProt Q8VLQ7
hyaluronidase (HylA), EC 4.2.2.1 - Streptococcus suis SEROTYPE 7; GenBank CAC87662.1; UniProt Q8VLQ8

The entry described above is Polysaccharide Lyase family PL8_1.